# SDC2
Organism: Canis lupus familiaris

Receptors in cell-cell communication lists:
ADGRA2: listed by ConnectomeDB2025; inferred from the human pair; PMID 30477585
PTPRJ: listed by ConnectomeDB2025; inferred from the human pair; PMID 21813734